Target: Helz2
Organism: Mus musculus (translated from human by orthology)
Evidence: text mining, prediction, high-throughput screens or automatic expansion of pathway diagrams; not curated as such by hand
Identifier: A2AS03

Text-mined or predicted regulation:
Transcription factors without a cited paper, each regulates transcription of Helz2: Kdm5b, Mbd2, Mbd3, Srebf2, Zbtb7a [ReMap, DoRothEA confidence D]; Zeb1 [JASPAR, ReMap, DoRothEA confidence C]